Organism: Ictidomys tridecemlineatus. Proteins placed by automatic annotation (unreviewed entries).

Sub-pathway: L-ascorbate from UDP-alpha-D-glucuronate
Step 4 of 4: L-gulonolactone oxidase (EC 1.1.3.8). Genes: LOC101974420 (I3N7B1)
  L-gulono-1,4-lactone + O2 = L-ascorbate + H2O2 + H(+) [RHEA:32363]

Pathway: L-ascorbate biosynthesis via UDP-alpha-D-glucuronate pathway (cofactor biosynthesis) in Ictidomys tridecemlineatus.
